Solute transport > channels > calcium-permeable channel (OSCA)
Vanilla planifolia, MapMan bin assignment (PLAZA 5.0)

Identifier: 24.3.7
Parent bin: Solute transport > channels

Genes assigned to this bin (11):
HPP92_006032, HPP92_021544, HPP92_001891, HPP92_018452, HPP92_017695, HPP92_006415, HPP92_003339, HPP92_028512, HPP92_003308, HPP92_021553, HPP92_015017
